Pathway: Bacterial chemotaxis - Sinomonas puerhi
KEGG pathway spue02030
Organism: Sinomonas puerhi (Prokaryotes > Bacteria > Actinomycetota > Sinomonas)
The steps and any description are KEGG's general ones. This genome's genes are matched to them by orthology.
Class: Cellular Processes > Cell motility

## Interactions and regulation (reference wiring, genes placed by orthology)
  Maltose activates AB5L97_03855 [malE].
  D-Ribose activates AB5L97_00385 [rbsB].

## Genes
  AB5L97_03855: maltose ABC transporter substrate-binding protein [K10108]
  AB5L97_00385: substrate-binding domain-containing protein [K10439]
